Protein modification > phosphorylation > protein serine/threonine phosphatase superfamily > PPP Fe-Zn-dependent phosphatase families > Shewanella-like phosphatase (SLP)
Petunia axillaris, MapMan bin assignment (PLAZA 5.0)

Identifier: 18.4.25.1.8
Parent bin: Protein modification > phosphorylation > protein serine/threonine phosphatase superfamily > PPP Fe-Zn-dependent phosphatase families

Genes assigned to this bin (2):
- Peaxi162Scf00075g00133
- Peaxi162Scf00390g00724
